Burkholderia mallei BMK
=======================

Carbohydrate-active enzymes of this genome, by CAZy family (locus or protein name [GenBank protein]).
Taxonomy ID: 13373
Lineage: cellular organisms; Bacteria; Pseudomonadati; Pseudomonadota; Betaproteobacteria; Burkholderiales; Burkholderiaceae; Burkholderia; pseudomallei group
Glycoside Hydrolases (GH) in 31 proteins; GlycosylTransferases (GT) in 53 proteins; Carbohydrate Esterases (CE) in 4 proteins; Auxiliary Activitys (AA) in 4 proteins; Carbohydrate-Binding Modules (CBM) in 10 proteins

GH2
  DM57_2194 [AIO82273.1]
GH3
  DM57_2944 (probable fragment) [AIO80148.1]
  DM57_4439 (fragment) [AIO77767.1]
  DM57_2567 [AIO79991.1]
  DM57_4440 [AIO78586.1]
GH8
  DM57_4519 [AIO79229.1]
GH13
  DM57_2890 (GlgB) (fragment) [AIO79815.1]
  DM57_2886 (TreY) [AIO81611.1]
  DM57_2892 (TreS) [AIO80609.1]
GH15
  DM57_725 [AIO81936.1]
GH18+CBM5+CBM5
  DM57_58 [AIO79465.1]
GH20
  DM57_1832 (ChB) [AIO81868.1]
GH23
  DM57_4579 [AIO79219.1]
  DM57_931 [AIO81551.1]
  DM57_1971 [AIO80306.1]
GH23+CBM50+CBM50
  DM57_2834 [AIO81348.1]
GH32
  DM57_4700 [AIO77669.1]
GH37
  DM57_3488 [AIO78943.1]
GH39
  DM57_4003 [AIO78261.1]
  DM57_107 [AIO80183.1]
GH68
  DM57_4701 (LsdA) [AIO79367.1]
GH73
  DM57_1988 (FlgJ) [AIO81028.1]
GH77
  DM57_2887 (MalQ) [AIO80952.1]
GH87
  DM57_611 [AIO79608.1]
GH92
  DM57_4196 [AIO79377.1]
GH102
  DM57_4770 [AIO78998.1]
GH103
  DM57_2445 (MltB) [AIO79992.1]
GH176
  DM57_3515 [AIO77796.1]
GHnc
  DM57_1548 [AIO80205.1]
GT1
  DM57_4694 (fragment) [AIO77832.1]
  DM57_3627 [AIO78240.1]
  DM57_4693 (RhlB) (fragment) [AIO78066.1]
GT2
  DM57_4166 [AIO78429.1]
  DM57_782 [AIO82267.1]
  DM57_707 [AIO81254.1]
  DM57_972 [AIO79559.1]
  DM57_3624 [AIO79002.1]
  DM57_4148 [AIO77771.1]
  DM57_4697 [AIO78746.1]
  DM57_4142 [AIO78819.1]
  DM57_444 [AIO80179.1]
  DM57_781 [AIO81585.1]
  DM57_3023 (ArnC) [AIO82213.1]
  DM57_3380 [AIO79381.1]
  DM57_4525 (BcsA) [AIO77590.1]
GT2+GT2
  DM57_780 [AIO79694.1]
GT4
  DM57_658 [AIO82305.1]
  DM57_1079 (fragment) [AIO81729.1]
  DM57_4145 (fragment) [AIO78067.1]
  DM57_973 [AIO81991.1]
  DM57_709 [AIO81659.1]
  DM57_2586 [AIO80365.1]
  DM57_253 [AIO79477.1]
  DM57_2203 [AIO81294.1]
  DM57_2190 [AIO82169.1]
  DM57_712 [AIO80602.1]
  DM57_2187 [AIO81945.1]
  DM57_1085 (fragment) [AIO80970.1]
  DM57_1619 [AIO80901.1]
  DM57_4152 [AIO78009.1]
GT4+GT4
  DM57_4407 [AIO78439.1]
GT9
  DM57_4143 [AIO79276.1]
  DM57_4140 [AIO78263.1]
  DM57_891 (RfaC) [AIO81598.1]
  DM57_969 (RfaC) [AIO81911.1]
  DM57_2317 (RfaF) [AIO81021.1]
  DM57_711 [AIO80173.1]
GT19
  DM57_369 (LpxB) [AIO80291.1]
GT20
  DM57_2584 (OtsA) [AIO80769.1]
  DM57_2763 (OtsA) [AIO81581.1]
GT21
  DM57_2003 [AIO80510.1]
  DM57_2596 [AIO80718.1]
GT28
  DM57_1321 (MurG) [AIO79824.1]
GT30
  DM57_967 [AIO80334.1]
GT41
  DM57_1629 [AIO81629.1]
GT51
  DM57_4283 [AIO78962.1]
  DM57_324 [AIO82560.1]
  DM57_4087 [AIO77817.1]
  DM57_1263 (MtgA) [AIO81506.1]
  DM57_1431 [AIO80346.1]
  DM57_4896 (PbpC) [AIO77743.1]
GT83
  DM57_3026 [AIO81077.1]
CE4
  DM57_338 [AIO81752.1]
CE9
  DM57_1828 (NagA) [AIO82217.1]
CE11
  DM57_1314 (LpxC) [AIO79500.1]
  DM57_1063 [AIO81927.1]
AA10
  DM57_1648 [AIO80963.1]
  DM57_4331 [AIO78364.1]
CBM13+CBM13+AA5
  DM57_4449 [AIO78542.1]
  DM57_2911 (fragment) [AIO81834.1]
CBM48
  DM57_2891 [AIO80708.1]
CBM48+GH13
  DM57_2888 (TreZ) [AIO81457.1]
  DM57_2889 (GlgX) [AIO82352.1]
CBM50
  DM57_3283 [AIO78030.1]
  DM57_3665 [AIO78393.1]
  DM57_2874 [AIO80652.1]